AGORA2 Christensenella massiliensis Marseille P2438: Pentose and glucuronate interconversions
Organism: Christensenella massiliensis Marseille P2438
4 reactions and 11 genes.

reaction | equation | compartment | EC | gene rule | PMID
ABTOXy: L-arabinitol:NADP oxidoreductase | L-arabinitol + NADP+ <-> L-arabinose + H+ + NADPH | cytosol | 1.1.1.21 | BN6468_RS03620 or BN6468_RS10290 | -
RBP4E: L-ribulose-phosphate 4-epimerase | L-Ribulose 5-phosphate <-> D-xylulose 5-phosphate(2-) | cytosol | 5.1.3.4 | BN6468_RS10725 or BN6468_RS00185 or BN6468_RS10700 or BN6468_RS07330 | -
RMK2: Rhamnulokinase | ATP + L-xylulose <-> ADP + H+ + L-Xylulose 1-phosphate | cytosol | 2.7.1.5 | BN6468_RS06335 or BN6468_RS11815 or BN6468_RS01970 | -
XYLI1: xylose isomerase | aldehydo-D-xylose <-> D-xylulose | cytosol | 5.3.1.5 | BN6468_RS06315 or BN6468_RS05135 | -

Genes: BN6468_RS03620, BN6468_RS10290, BN6468_RS10725, BN6468_RS00185, BN6468_RS10700, BN6468_RS07330, BN6468_RS06335, BN6468_RS11815, BN6468_RS01970, BN6468_RS06315, BN6468_RS05135